Regulon: Peaxi162Scf00007g00315 targets
Species: Petunia axillaris
Database: PlantRegMap
Method: promoter scan with the factor's binding motif, no further support

Genes with the motif in their promoter (564):
Peaxi162Scf00128g01232 Peaxi162Scf00316g00075 Peaxi162Scf00243t00141 Peaxi162Scf00801t00051 Peaxi162Scf00138t00141 Peaxi162Scf00384t00021 Peaxi162Scf01181g00019 Peaxi162Scf00683g00249 Peaxi162Scf00977t00011 Peaxi162Scf00214t00051 Peaxi162Scf00921g00013 Peaxi162Scf00033t00111 Peaxi162Scf00071g00649 Peaxi162Scf00033t00112 Peaxi162Scf00174t00051 Peaxi162Scf01022t00011 Peaxi162Scf00569t00031 Peaxi162Scf00579t00061 Peaxi162Scf00612g00027 Peaxi162Scf00386g00817 Peaxi162Scf00431g00710 Peaxi162Scf00060t00131 Peaxi162Scf00307t00071 Peaxi162Scf00109t00001 Peaxi162Scf00574t00071
Peaxi162Scf00012g02112 Peaxi162Scf00368g00039 Peaxi162Scf00811g00224 Peaxi162Scf00667t00041 Peaxi162Scf00151t00061 Peaxi162Scf00826t00033 Peaxi162Scf00001t00553 Peaxi162Scf00015g00125 Peaxi162Scf61735g00001 Peaxi162Scf00035t00212 Peaxi162Scf00160g00921 Peaxi162Scf00205g00820 Peaxi162Scf01032t00022 Peaxi162Scf00529t00041 Peaxi162Scf00041g00128 Peaxi162Scf00386t00041 Peaxi162Scf00001t00551 Peaxi162Scf00715g00011 Peaxi162Scf00003g00529 Peaxi162Scf00263t00111 Peaxi162Scf00362g00138 Peaxi162Scf00377t00021 Peaxi162Scf00034t00111 Peaxi162Scf00545t00061 Peaxi162Scf00477t00042
Peaxi162Scf00486t00071 Peaxi162Scf00244t00021 Peaxi162Scf00293t00061 Peaxi162Scf03100t00001 Peaxi162Scf00650t00011 Peaxi162Scf00213g01414 Peaxi162Scf00118g00223 Peaxi162Scf00145t00021 Peaxi162Scf00954t00032 Peaxi162Scf00316t00112 Peaxi162Scf00013g00645 Peaxi162Scf00362g01193 Peaxi162Scf00477t00041 Peaxi162Scf00787t00041 Peaxi162Scf00016g03437 Peaxi162Scf00088g01619 Peaxi162Scf00801g00218 Peaxi162Scf00450g00869 Peaxi162Scf01292g00030 Peaxi162Scf00224g00092 Peaxi162Scf00380t00011 Peaxi162Scf00750g00058 Peaxi162Scf00773g00120 Peaxi162Scf00324g00512 Peaxi162Scf01328t00021
Peaxi162Scf00947t00001 Peaxi162Scf00018t00021 Peaxi162Scf00149g00049 Peaxi162Scf00353t00042 Peaxi162Scf00006t00231 Peaxi162Scf00344t00151 Peaxi162Scf00002t00091 Peaxi162Scf01169t00021 Peaxi162Scf00041g00612 Peaxi162Scf00216t00031 Peaxi162Scf00745g10014 Peaxi162Scf00972t00011 Peaxi162Scf00459g00833 Peaxi162Scf00257t00131 Peaxi162Scf00240t00121 Peaxi162Scf00069g00161 Peaxi162Scf00662t00041 Peaxi162Scf01719t00001 Peaxi162Scf00342g01012 Peaxi162Scf00372t00021 Peaxi162Scf00098g00155 Peaxi162Scf00048t00191 Peaxi162Scf00131g00027 Peaxi162Scf00591t00031 Peaxi162Scf00237t00001
Peaxi162Scf00032g02619 Peaxi162Scf00031t00291 Peaxi162Scf00135g00086 Peaxi162Scf00381t00031 Peaxi162Scf00842t00031 Peaxi162Scf00065g10111 Peaxi162Scf00147t00072 Peaxi162Scf00000t00181 Peaxi162Scf00106t00131 Peaxi162Scf01019t00013 Peaxi162Scf00050g00632 Peaxi162Scf00387t00061 Peaxi162Scf00102g01738 Peaxi162Scf00316t00091 Peaxi162Scf01157t00032 Peaxi162Scf01487t00001 Peaxi162Scf00075g01629 Peaxi162Scf00018g02312 Peaxi162Scf00560g00516 Peaxi162Scf00140g00111 Peaxi162Scf00968g00212 Peaxi162Scf00091t00181 Peaxi162Scf00317g00017 Peaxi162Scf00608g00008 Peaxi162Scf00058g02410
Peaxi162Scf00373t00061 Peaxi162Scf00434g00017 Peaxi162Scf00146t00051 Peaxi162Scf00153t00131 Peaxi162Scf00017g00072 Peaxi162Scf00257g00139 Peaxi162Scf00288t00121 Peaxi162Scf00589t00052 Peaxi162Scf00331g00061 Peaxi162Scf00418t00001 Peaxi162Scf00131t00132 Peaxi162Scf00684g00224 Peaxi162Scf01216g00039 Peaxi162Scf00679g00411 Peaxi162Scf00474g00715 Peaxi162Scf00955t00011 Peaxi162Scf01149g00034 Peaxi162Scf00444g00084 Peaxi162Scf00074g00364 Peaxi162Scf00536t00051 Peaxi162Scf00759t00021 Peaxi162Scf00103t00161 Peaxi162Scf00583g00225 Peaxi162Scf00223t00021 Peaxi162Scf00036t00102
Peaxi162Scf03294t00001 Peaxi162Scf01248t00042 Peaxi162Scf00038g00920 Peaxi162Scf00067t00231 Peaxi162Scf00317t00051 Peaxi162Scf00429g00082 Peaxi162Scf00572t00061 Peaxi162Scf00033t00151 Peaxi162Scf00203t00042 Peaxi162Scf00507g00007 Peaxi162Scf00115g00132 Peaxi162Scf00043t00131 Peaxi162Scf00171g00130 Peaxi162Scf00420g00514 Peaxi162Scf00391g00112 Peaxi162Scf01052g00326 Peaxi162Scf00110g00035 Peaxi162Scf01064g00230 Peaxi162Scf00157t00131 Peaxi162Scf00826t00032 Peaxi162Scf00579t00011 Peaxi162Scf00354g00224 Peaxi162Scf00560g00729 Peaxi162Scf00856t00012 Peaxi162Scf00000t00182
Peaxi162Scf01089g00016 Peaxi162Scf00086g00011 Peaxi162Scf00156g00620 Peaxi162Scf00165t00051 Peaxi162Scf00118g01317 Peaxi162Scf00226g00923 Peaxi162Scf00126g00814 Peaxi162Scf00176t00031 Peaxi162Scf00005g00439 Peaxi162Scf00465t00091 Peaxi162Scf00003g02441 Peaxi162Scf00159t00122 Peaxi162Scf00211t00001 Peaxi162Scf01163t00001 Peaxi162Scf00229t00162 Peaxi162Scf00359t00091 Peaxi162Scf00106g00109 Peaxi162Scf00992g00313 Peaxi162Scf00216t00011 Peaxi162Scf00371t00021 Peaxi162Scf00420g00006 Peaxi162Scf00000t00711 Peaxi162Scf00024t00032 Peaxi162Scf00795t00011 Peaxi162Scf00349t00031
Peaxi162Scf00319g00523 Peaxi162Scf01292g00028 Peaxi162Scf00937g00312 Peaxi162Scf00169t00021 Peaxi162Scf00079g00194 Peaxi162Scf00535t00052 Peaxi162Scf00718t00041 Peaxi162Scf00228g00041 Peaxi162Scf00013t00311 Peaxi162Scf00098t00041 Peaxi162Scf00391g00432 Peaxi162Scf00602g00611 Peaxi162Scf01026g00007 Peaxi162Scf00131t00071 Peaxi162Scf00818g10014 Peaxi162Scf00007g00828 Peaxi162Scf01248t00041 Peaxi162Scf00211g00072 Peaxi162Scf00441t00031 Peaxi162Scf00129g01676 Peaxi162Scf01012g00020 Peaxi162Scf00074g00153 Peaxi162Scf00006t00241 Peaxi162Scf00594g00311 Peaxi162Scf00134g00514
Peaxi162Scf00147t00031 Peaxi162Scf00001t00461 Peaxi162Scf00858g00311 Peaxi162Scf00657t00001 Peaxi162Scf00059t00173 Peaxi162Scf00015t00301 Peaxi162Scf00065t00051 Peaxi162Scf00159g01112 Peaxi162Scf00699g00326 Peaxi162Scf00565g00821 Peaxi162Scf00053t00261 Peaxi162Scf01972g00025 Peaxi162Scf00045g01736 Peaxi162Scf00024t00211 Peaxi162Scf00362g01054 Peaxi162Scf00550g00448 Peaxi162Scf00011t00071 Peaxi162Scf00827t00021 Peaxi162Scf00071g00022 Peaxi162Scf00081t00211 Peaxi162Scf00575t00031 Peaxi162Scf00477g00022 Peaxi162Scf01158t00032 Peaxi162Scf00009t00171 Peaxi162Scf00449t00061
Peaxi162Scf00872g00019 Peaxi162Scf00189g00519 Peaxi162Scf00154g01023 Peaxi162Scf00851t00001 Peaxi162Scf01064g00222 Peaxi162Scf00311t00063 Peaxi162Scf00134t00081 Peaxi162Scf00166g01119 Peaxi162Scf00797t00001 Peaxi162Scf00830g00067 Peaxi162Scf00230t00032 Peaxi162Scf00091g01817 Peaxi162Scf00314g00825 Peaxi162Scf00947t00002 Peaxi162Scf00139t00021 Peaxi162Scf00358t00061 Peaxi162Scf00314g00033 Peaxi162Scf00207g00340 Peaxi162Scf01131g00116 Peaxi162Scf02922t00002 Peaxi162Scf00005g01017 Peaxi162Scf00618g00626 Peaxi162Scf00993g00326 Peaxi162Scf00004g01518 Peaxi162Scf00033t00291
Peaxi162Scf00135t00121 Peaxi162Scf01042g00028 Peaxi162Scf01372g00031 Peaxi162Scf00977t00001 Peaxi162Scf00706t00051 Peaxi162Scf00080t00051 Peaxi162Scf00147t00073 Peaxi162Scf00224g00218 Peaxi162Scf00017g03130 Peaxi162Scf00126g00093 Peaxi162Scf00385t00011 Peaxi162Scf00522t00041 Peaxi162Scf00191t00072 Peaxi162Scf01159g00027 Peaxi162Scf00102g01857 Peaxi162Scf00182g00101 Peaxi162Scf00047g02450 Peaxi162Scf00169g00035 Peaxi162Scf00322t00021 Peaxi162Scf00030g00042 Peaxi162Scf01316t00001 Peaxi162Scf00000t00761 Peaxi162Scf00818g00216 Peaxi162Scf00635t00011 Peaxi162Scf00202t00192
Peaxi162Scf00331t00113 Peaxi162Scf00317g00022 Peaxi162Scf00543t00011 Peaxi162Scf00470t00061 Peaxi162Scf00477t00043 Peaxi162Scf00300g00717 Peaxi162Scf00346t00081 Peaxi162Scf00234t00091 Peaxi162Scf00171g00065 Peaxi162Scf00469g00410 Peaxi162Scf00107t00201 Peaxi162Scf00155t00151 Peaxi162Scf00683g00034 Peaxi162Scf00295g00091 Peaxi162Scf00750g00019 Peaxi162Scf00370t00001 Peaxi162Scf00124g00044 Peaxi162Scf00020g01812 Peaxi162Scf00697t00051 Peaxi162Scf00455t00131 Peaxi162Scf00207g01214 Peaxi162Scf01544g00020 Peaxi162Scf00445g00061 Peaxi162Scf00402t00082 Peaxi162Scf00965g00013
Peaxi162Scf00003g01723 Peaxi162Scf00068t00231 Peaxi162Scf01029g00036 Peaxi162Scf00289t00021 Peaxi162Scf01660g00009 Peaxi162Scf00316t00101 Peaxi162Scf00318g00089 Peaxi162Scf01343g00166 Peaxi162Scf00223g00031 Peaxi162Scf00522t00031 Peaxi162Scf00021g02113 Peaxi162Scf00271g00133 Peaxi162Scf01058g00146 Peaxi162Scf00486t00021 Peaxi162Scf00111g00021 Peaxi162Scf00041g00091 Peaxi162Scf00024t00031 Peaxi162Scf00409t00091 Peaxi162Scf00412g00086 Peaxi162Scf00755g00012 Peaxi162Scf00626g00415 Peaxi162Scf00318g00811 Peaxi162Scf00660t00031 Peaxi162Scf00721g00003 Peaxi162Scf00002t00401
Peaxi162Scf00015g02810 Peaxi162Scf00227t00092 Peaxi162Scf00481g00041 Peaxi162Scf00183g00021 Peaxi162Scf01221g00040 Peaxi162Scf00002g00019 Peaxi162Scf00140g01352 Peaxi162Scf00083g00023 Peaxi162Scf00074g01023 Peaxi162Scf00068t00241 Peaxi162Scf03028g00023 Peaxi162Scf02260t00001 Peaxi162Scf01326g00118 Peaxi162Scf00523t00041 Peaxi162Scf00013t00171 Peaxi162Scf00186g00117 Peaxi162Scf00065g01524 Peaxi162Scf00343t00042 Peaxi162Scf00959t00043 Peaxi162Scf01250t00001 Peaxi162Scf00596t00092 Peaxi162Scf00071t00141 Peaxi162Scf00051t00132 Peaxi162Scf00035t00211 Peaxi162Scf00016g03459
Peaxi162Scf00260t00051 Peaxi162Scf00077g00125 Peaxi162Scf01064g00262 Peaxi162Scf00651g00613 Peaxi162Scf00001g00523 Peaxi162Scf00745g00713 Peaxi162Scf00111g00008 Peaxi162Scf00083g01719 Peaxi162Scf00037g00231 Peaxi162Scf00165t00052 Peaxi162Scf00554t00091 Peaxi162Scf00036t00101 Peaxi162Scf00084t00081 Peaxi162Scf00565g00827 Peaxi162Scf00575t00061 Peaxi162Scf00134g01911 Peaxi162Scf00166t00131 Peaxi162Scf00106t00201 Peaxi162Scf00946g00021 Peaxi162Scf00164t00162 Peaxi162Scf00180t00021 Peaxi162Scf00071g00084 Peaxi162Scf00026g02515 Peaxi162Scf00770t00001 Peaxi162Scf00972g00027
Peaxi162Scf00057t00231 Peaxi162Scf00211t00172 Peaxi162Scf00159t00121 Peaxi162Scf00159g00034 Peaxi162Scf00504g00001 Peaxi162Scf01052t00001 Peaxi162Scf00039g00093 Peaxi162Scf01157t00031 Peaxi162Scf00063t00011 Peaxi162Scf00061g00917 Peaxi162Scf00160g00212 Peaxi162Scf00302t00041 Peaxi162Scf00029t00161 Peaxi162Scf00469t00081 Peaxi162Scf00018t00022 Peaxi162Scf00218t00012 Peaxi162Scf00147g00038 Peaxi162Scf00588t00101 Peaxi162Scf00017t00151 Peaxi162Scf00548g00221 Peaxi162Scf00010t00111 Peaxi162Scf00012t00281 Peaxi162Scf00362g01044 Peaxi162Scf00939g00212 Peaxi162Scf00197t00001
Peaxi162Scf00058g00007 Peaxi162Scf00364g00118 Peaxi162Scf00152t00131 Peaxi162Scf00492t00001 Peaxi162Scf00080g00161 Peaxi162Scf00106t00061 Peaxi162Scf00089g01628 Peaxi162Scf00805t00011 Peaxi162Scf00632t00042 Peaxi162Scf00375t00101 Peaxi162Scf00879g00018 Peaxi162Scf03041g00001 Peaxi162Scf00212t00101 Peaxi162Scf00121t00001 Peaxi162Scf00047g01222 Peaxi162Scf00362g00546 Peaxi162Scf00954t00031 Peaxi162Scf00447t00031 Peaxi162Scf00002g00013 Peaxi162Scf00071g00936 Peaxi162Scf00760g00219 Peaxi162Scf00009t00291 Peaxi162Scf00003g04125 Peaxi162Scf00287t00121 Peaxi162Scf00052t00151
Peaxi162Scf00921g00021 Peaxi162Scf00406t00091 Peaxi162Scf00977t00021 Peaxi162Scf00334t00122 Peaxi162Scf00092g01518 Peaxi162Scf00000t00451 Peaxi162Scf00415t00021 Peaxi162Scf00045g02426 Peaxi162Scf01116g00015 Peaxi162Scf00035t00051 Peaxi162Scf00826t00021 Peaxi162Scf00411g00714 Peaxi162Scf00734t00021 Peaxi162Scf00002g00349 Peaxi162Scf00520t00061 Peaxi162Scf00226t00011 Peaxi162Scf00042g00215 Peaxi162Scf00619t00011 Peaxi162Scf00398t00001 Peaxi162Scf00106t00221 Peaxi162Scf00164g00091 Peaxi162Scf00223g01425 Peaxi162Scf00035g02918 Peaxi162Scf00015g00243 Peaxi162Scf00244t00022
Peaxi162Scf00270t00011 Peaxi162Scf00083t00021 Peaxi162Scf00248g00115 Peaxi162Scf00377g00830 Peaxi162Scf00208t00081 Peaxi162Scf00347g00822 Peaxi162Scf00424g00414 Peaxi162Scf00310t00011 Peaxi162Scf01052t00012 Peaxi162Scf02148g00023 Peaxi162Scf00288t00051 Peaxi162Scf00210g00225 Peaxi162Scf00338t00051 Peaxi162Scf00651g00626 Peaxi162Scf00499t00072 Peaxi162Scf00265t00041 Peaxi162Scf00027g00097 Peaxi162Scf00384t00002 Peaxi162Scf00064g01527 Peaxi162Scf00389g00932 Peaxi162Scf00850t00021 Peaxi162Scf00618t00001 Peaxi162Scf00288t00001 Peaxi162Scf00174t00031 Peaxi162Scf00271g00522
Peaxi162Scf00129g00130 Peaxi162Scf00741t00021 Peaxi162Scf00215t00071 Peaxi162Scf00169g00621 Peaxi162Scf00018t00023 Peaxi162Scf00999t00011 Peaxi162Scf00461g00064 Peaxi162Scf00680t00041 Peaxi162Scf00081t00091 Peaxi162Scf00451g00717 Peaxi162Scf00207g01549 Peaxi162Scf00572t00081 Peaxi162Scf00152g00644 Peaxi162Scf01310t00031 Peaxi162Scf00294t00131 Peaxi162Scf00348g00053 Peaxi162Scf00233t00051 Peaxi162Scf00611t00061 Peaxi162Scf00433t00091 Peaxi162Scf00935g00006 Peaxi162Scf00043g02712 Peaxi162Scf00011g00425 Peaxi162Scf01390g00030 Peaxi162Scf00594g00523 Peaxi162Scf01678t00001
Peaxi162Scf00152g01227 Peaxi162Scf00827t00041 Peaxi162Scf00024t00082 Peaxi162Scf00018t00271 Peaxi162Scf00033t00221 Peaxi162Scf00613t00061 Peaxi162Scf00970t00001 Peaxi162Scf00045g00028 Peaxi162Scf00098t00111 Peaxi162Scf00335t00101 Peaxi162Scf02002t00001 Peaxi162Scf00000t00051 Peaxi162Scf00196g00224 Peaxi162Scf00151g00811 Peaxi162Scf00084g00923 Peaxi162Scf00002t00341 Peaxi162Scf00003g00524 Peaxi162Scf00227t00011 Peaxi162Scf00368g00111 Peaxi162Scf00085t00011 Peaxi162Scf00836g00322 Peaxi162Scf01372g00048 Peaxi162Scf01329g00017 Peaxi162Scf00101t00112 Peaxi162Scf00032t00011
Peaxi162Scf00156g00062 Peaxi162Scf53700t00001 Peaxi162Scf00546g00536 Peaxi162Scf00128g00449 Peaxi162Scf00383g00610 Peaxi162Scf00953t00051 Peaxi162Scf00257t00111 Peaxi162Scf00542g00619 Peaxi162Scf00027g00066 Peaxi162Scf00853g00214 Peaxi162Scf00209g00022 Peaxi162Scf00433t00021 Peaxi162Scf00837t00051 Peaxi162Scf00359t00001
